EMBL GEMs Roseateles depolymerans KCTC 42856: Glycine, serine, alanine, and threonine metabolism
Organism: Roseateles depolymerans KCTC 42856
4 reactions and 4 genes.
The model file names no subsystems; reactions are grouped by the subsystem or pathway that their identifiers have in BiGG, VMH, KEGG or MetaCyc, so a group may be only a fragment of its pathway.

1. Glycine C acetyltransferase  irreversible (GLYATi), EC 2.3.1.37
   L-2-Amino-3-oxobutanoate + Coenzyme A -> Acetyl-CoA + Glycine  (cytosol)
   Genes: WP_058935557.1

2. HSDx, EC 1.1.1.3
   L-Homoserine + Nicotinamide adenine dinucleotide <-> L-Aspartate 4-semialdehyde + H+ + Nicotinamide adenine dinucleotide - reduced  (cytosol)
   Genes: WP_058935598.1

3. L-allo-Threonine Aldolase (THRA2i), EC 4.1.2.5
   L-Allo-threonine -> Acetaldehyde + Glycine  (cytosol)
   Genes: WP_058933571.1 or WP_058935057.1

4. Threonine aldolase (THRAi), EC 4.1.2.5
   L-Threonine -> Acetaldehyde + Glycine  (cytosol)
   Genes: WP_058935057.1